MapMan bin: Protein biosynthesis > organelle machinery > translation elongation > elongation factor (EF-G)
Species: Sorghum bicolor
Database: MapMan bin assignment (PLAZA 5.0)
Identifier: 17.7.4.3
Parent bin: Protein biosynthesis > organelle machinery > translation elongation

Genes assigned to this bin (2):
- LOC8060888 (elongation factor G, mitochondrial)
- LOC8083327 (elongation factor G-2, chloroplastic)
